Inflammatory mediator regulation of TRP channels - Phodopus roborovskii (desert hamster)
KEGG pathway prob04750
Organism: Phodopus roborovskii (desert hamster) (Eukaryotes > Animals > Mammals > Rodents)
Projected from a reference pathway through KEGG orthologs, so not all of it need apply to this organism.
Class: Organismal Systems > Sensory system

The TRP channels that exhibit a unique response to temperature have been given the name thermo-TRPs. Among all thermo- TRP channels, TRPV1-4, TRPM8, and TRPA1 are expressed in subsets of nociceptive dorsal root ganglion (DRG) neuron cell bodies including their peripheral and central projections. These channels can be modulated indirectly by inflammatory mediators such as PGE2, bradykinin, ATP, NGF, and proinflammatory cytokines that are generated during tissue injury. While the noxious heat receptor TRPV1 is sensitized (that is, their excitability can be increased) by post-translational modifications upon activation of G-protein coupled receptors (GPCRs) or tyrosine kinase receptors, the receptors for inflammatory mediators, the same action appears to mainly desensitize TRPM8, the main somatic innocuous cold sensor. This aforementioned sensitization could allow the receptor to become active at body temperature, so it not only contributes toward thermal hypersensitivity but also is possibly a substrate for ongoing persistent pain.

Interactions and regulation (reference wiring, genes placed by orthology):
* Key: -> activation, -| inhibition, => induced expression, =| repressed expression, --- binding, -+- dissociation, ..> indirect effect, -/- lost interaction, ... state change.
* Prostaglandin E2 -> Ptger2/Ptger4
* Ptger2/Ptger4 -> Gnas/127222868 [GNAS]
* Gnas/127222868 [GNAS] -> Adcy1 group (Adcy1, Adcy2, Adcy3, Adcy4, Adcy5, Adcy6, Adcy7, Adcy8, Adcy9)
* Adcy1 group -> 3',5'-Cyclic AMP
* 3',5'-Cyclic AMP -> Prkaca/Prkacb
* Prkaca/Prkacb -> Trpv1 (phosphorylation)
* Prkaca/Prkacb -> Trpv4 (indirect effect)
* Prkaca/Prkacb -| Trpm8 (indirect effect)
* Serotonin -> Htr2c/Htr2b/Htr2a
* Htr2c/Htr2b/Htr2a -> 127229038 [GNAQ]
* 127229038 [GNAQ] -> Pla2g4f group (Pla2g4f, Pla2g4d, Pla2g4e, Pla2g4b, Pla2g4a, Pla2g6); Plcb4 group (Plcb4, Plcb1, Plcb2, Plcb3)
* Pla2g4f group -> Arachidonate
* Plcb4 group -> D-myo-Inositol 1,4,5-trisphosphate; Diacylglycerol
* D-myo-Inositol 1,4,5-trisphosphate -> Itpr1/Itpr2/Itpr3
* Diacylglycerol -> Prkce
* Prkce -> Ppp1cc/Ppp1cb/Ppp1ca; Trpv1
* Prkce -> Trpa1 (phosphorylation)
* Ppp1cc/Ppp1cb/Ppp1ca -| Trpm8 (dephosphorylation)
* Kng1/127226817 [KNG] -> Bdkrb1/Bdkrb2
* Bdkrb1/Bdkrb2 -> 127229038 [GNAQ]
* Pla2g4f group -> Arachidonate/(5Z,7E,9E,14Z,17Z)-Icosapentaenoate; Lysophospholipid
* Arachidonate/(5Z,7E,9E,14Z,17Z)-Icosapentaenoate -| Trpm8
* Lysophospholipid -> Trpm8
* 5,6-EET/8,9-EET -> Trpv4
* F2rl1 -> 127229038 [GNAQ]
* Diacylglycerol -> Prkca group (Prkca, Prkcb, Prkcg, Prkcd, Prkce, Prkch, Prkcq)
* Prkca group -> Trpv4 (phosphorylation)
* Histamine -> Hrh1
* Hrh1 -> 127229038 [GNAQ]
* ATP -> P2ry2
* P2ry2 -> 127229038 [GNAQ]
* Calcium cation -> Prkce; Trpa1
* 12(S)-HPETE -> Trpv1
* H+ -> Trpv1; Asic1 group (Asic1, Asic2, Asic3, Asic4, Asic5)
* Calcium cation -> Trpv1; Calml6 group (Calml6, Calm2, Calml5, Calm1, Calml4, Calm3, 127223580 [CALM], 127229809 [CALM])
* Calml6 group -> Camk2g group (Camk2g, Camk2d, Camk2b, Camk2a)
* Camk2g group -> Trpv1 (phosphorylation)
* Capsaicin -> Trpv1
* 12(S)-HPETE/15(S)-HPETE/5(S)-HETE -> Trpv1
* Phorbol -> Trpv4
* Il1b -> Il1r1/Il1rap
* Il1r1/Il1rap -> Map2k3/Map2k6 (indirect effect)
* Map2k3/Map2k6 -> Mapk13 group (Mapk13, Mapk14, Mapk12, Mapk11, Mapk9, Mapk10, Mapk8, 127225455 [P38])
* Mapk13 group -> Trpv1 (indirect effect)
* Resiniferatoxin -> Trpv1
* N-Arachidonyldopamine -> Trpv1
* Anandamide -> Trpv1
* Ethanol -> Trpv1
* Igf1 -> Trpv2
* (-)-Menthol -> Trpm8
* Icilin -> Trpm8
* 1,8-Cineole -> Trpm8
* Cinnamaldehyde -> Trpa1
* Allyl isothiocyanate -> Trpa1
* Allicin -> Trpa1
* Ngf -> Ntrk1
* Ntrk1 -> Plcg1/Plcg2; Pik3cd group (Pik3cd, Pik3ca, Pik3cb, Pik3r2, Pik3r1, Pik3r3)
* Pik3cd group -> Prkcd
* Prkcd -> Src
* Src -> Trpv1 (phosphorylation)
* Trpv1 -> Trpv1 (indirect effect)
* Plcg1/Plcg2 -> Diacylglycerol; D-myo-Inositol 1,4,5-trisphosphate
* Prkce -> Trpv1 (phosphorylation)
* (+)-Camphor/(-)-Camphor -> Trpv3
* 2-Aminoethyl diphenylborinate -> Trpv3
* Icilin -> Trpa1

Genes:
* 127219012: polyunsaturated fatty acid (12S)/(13S)-lipoxygenase, epidermal-type [K00458; EC 1.13.11.31]
* Alox12 (127219013): polyunsaturated fatty acid lipoxygenase ALOX12 [K00458; EC 1.13.11.31]
* Pik3cd (127213428): phosphatidylinositol 4,5-bisphosphate 3-kinase catalytic subunit delta isoform [K00922; EC 2.7.1.153]
* Pik3ca (127223328): phosphatidylinositol 4,5-bisphosphate 3-kinase catalytic subunit alpha isoform isoform X1 [K00922; EC 2.7.1.153]
* Pik3cb (127238024): phosphatidylinositol 4,5-bisphosphate 3-kinase catalytic subunit beta isoform [K00922; EC 2.7.1.153]
* Plcg1 (127224331): 1-phosphatidylinositol 4,5-bisphosphate phosphodiesterase gamma-1 [K01116; EC 3.1.4.11]
* Calml6 (127213474): calmodulin-like protein 6 [K02183]
* Calm2 (127214928): calmodulin-2 [K02183]
* 127223580: calmodulin [K02183]
* 127229809: calmodulin [K02183]
* Calml5 (127229810): calmodulin-like protein 5 [K02183]
* Calm1 (127231063): calmodulin-1 [K02183]
* Calml4 (127231862): calmodulin-like protein 4 [K02183]
* Calm3 (127238587): calmodulin-3 [K02183]
* Ngf (127232874): beta-nerve growth factor [K02582]
* Pik3r2 (127217216): phosphatidylinositol 3-kinase regulatory subunit beta [K02649]
* Pik3r1 (127220972): phosphatidylinositol 3-kinase regulatory subunit alpha [K02649]
* Pik3r3 (127225197): phosphatidylinositol 3-kinase regulatory subunit gamma isoform X1 [K02649]
* Prkca (127218483): protein kinase C alpha type isoform X1 [K02677; EC 2.7.11.13]
* Ntrk1 (127232683): high affinity nerve growth factor receptor [K03176; EC 2.7.10.1]
* 127226817: kininogen [K03898]
* Kng1 (127227002): kininogen [K03898]
* Bdkrb1 (127231044): B1 bradykinin receptor [K03915]
* Bdkrb2 (127231120): B2 bradykinin receptor [K03916]
* Hrh1 (127236213): histamine H1 receptor [K04149]
* Htr2c (127217897): 5-hydroxytryptamine receptor 2C [K04157]
* Htr2b (127226644): 5-hydroxytryptamine receptor 2B [K04157]
* Htr2a (127230183): 5-hydroxytryptamine receptor 2A [K04157]
* F2rl1 (127221090): proteinase-activated receptor 2 [K04234]
* Ptger2 (127214567): prostaglandin E2 receptor EP2 subtype [K04259]
* Ptger4 (127220612): LOW QUALITY PROTEIN: prostaglandin E2 receptor EP4 subtype [K04261]
* P2ry2 (127227983): P2Y purinoceptor 2 isoform X1 [K04269]
* Prkaca (127229872): cAMP-dependent protein kinase catalytic subunit alpha isoform X1 [K04345; EC 2.7.11.11]
* Prkacb (127229917): cAMP-dependent protein kinase catalytic subunit beta isoform X1 [K04345; EC 2.7.11.11]
* Il1r1 (127236676): interleukin-1 receptor type 1 [K04386]
* Map2k3 (127219179): dual specificity mitogen-activated protein kinase kinase 3 [K04432; EC 2.7.12.2]
* Map2k6 (127218712): dual specificity mitogen-activated protein kinase kinase 6 [K04433; EC 2.7.12.2]
* Mapk9 (127219360): mitogen-activated protein kinase 9 isoform X1 [K04440; EC 2.7.11.24]
* Mapk10 (127232178): mitogen-activated protein kinase 10 isoform X1 [K04440; EC 2.7.11.24]
* Mapk8 (127235390): mitogen-activated protein kinase 8 isoform X1 [K04440; EC 2.7.11.24]
* Mapk13 (127224210): mitogen-activated protein kinase 13 [K04441; EC 2.7.11.24]
* Mapk14 (127224217): mitogen-activated protein kinase 14 isoform X1 [K04441; EC 2.7.11.24]
* 127225455: mitogen-activated protein kinase 13-like [K04441; EC 2.7.11.24]
* Mapk12 (127225941): mitogen-activated protein kinase 12 isoform X1 [K04441; EC 2.7.11.24]
* Mapk11 (127225942): mitogen-activated protein kinase 11 [K04441; EC 2.7.11.24]
* Camk2g (127214148): calcium/calmodulin-dependent protein kinase type II subunit gamma isoform X1 [K04515; EC 2.7.11.17]
* Camk2d (127223054): calcium/calmodulin-dependent protein kinase type II subunit delta isoform X1 [K04515; EC 2.7.11.17]
* Camk2b (127233865): calcium/calmodulin-dependent protein kinase type II subunit beta isoform X1 [K04515; EC 2.7.11.17]
* Camk2a (127234052): calcium/calmodulin-dependent protein kinase type II subunit alpha isoform X1 [K04515; EC 2.7.11.17]
* Il1b (127221462): interleukin-1 beta [K04519]
* Gnas (127222787): guanine nucleotide-binding protein G(s) subunit alpha isoforms XLas isoform X1 [K04632]
* 127222868: guanine nucleotide-binding protein G(s) subunit alpha [K04632]
* 127229038: guanine nucleotide-binding protein G(q) subunit alpha [K04634]
* Il1rap (127227021): interleukin-1 receptor accessory protein isoform X1 [K04723]
* Asic2 (127218796): acid-sensing ion channel 2 [K04828]
* Asic1 (127226069): acid-sensing ion channel 1 [K04829]
* Asic3 (127235684): acid-sensing ion channel 3 [K04830]
* Asic4 (127226472): acid-sensing ion channel 4 [K04831]
* Asic5 (127232909): acid-sensing ion channel 5 [K04832]
* Itpr1 (127236214): inositol 1,4,5-trisphosphate receptor type 1 isoform X1 [K04958]
* Itpr2 (127213143): inositol 1,4,5-trisphosphate receptor type 2 [K04959]
* Itpr3 (127224232): inositol 1,4,5-trisphosphate receptor type 3 isoform X1 [K04960]
* Trpv2 (127219147): transient receptor potential cation channel subfamily V member 2 [K04971]
* Trpv3 (127218939): transient receptor potential cation channel subfamily V member 3 [K04972]
* Trpv4 (127215968): transient receptor potential cation channel subfamily V member 4 [K04973]
* Trpm8 (127226672): transient receptor potential cation channel subfamily M member 8 [K04983]
* Trpa1 (127233320): transient receptor potential cation channel subfamily A member 1 [K04984]
* Trpv1 (127218940): transient receptor potential cation channel subfamily V member 1 [K05222]
* Igf1 (127237898): insulin-like growth factor 1 [K05459]
* Src (127224653): proto-oncogene tyrosine-protein kinase Src isoform X1 [K05704; EC 2.7.10.2]
* Plcb4 (127221390): 1-phosphatidylinositol 4,5-bisphosphate phosphodiesterase beta-4 isoform X1 [K05858; EC 3.1.4.11]
* Plcb1 (127221392): 1-phosphatidylinositol 4,5-bisphosphate phosphodiesterase beta-1 isoform X1 [K05858; EC 3.1.4.11]
* Plcb2 (127221647): 1-phosphatidylinositol 4,5-bisphosphate phosphodiesterase beta-2 [K05858; EC 3.1.4.11]
* Plcb3 (127228774): 1-phosphatidylinositol 4,5-bisphosphate phosphodiesterase beta-3 [K05858; EC 3.1.4.11]
* Plcg2 (127234658): 1-phosphatidylinositol 4,5-bisphosphate phosphodiesterase gamma-2 [K05859; EC 3.1.4.11]
* Prkcd (127236861): protein kinase C delta type [K06068; EC 2.7.11.13]
* Ppp1cc (127216061): serine/threonine-protein phosphatase PP1-gamma catalytic subunit [K06269; EC 3.1.3.16]
* Ppp1cb (127220109): serine/threonine-protein phosphatase PP1-beta catalytic subunit [K06269; EC 3.1.3.16]
* Ppp1ca (127228640): serine/threonine-protein phosphatase PP1-alpha catalytic subunit [K06269; EC 3.1.3.16]
* 127233403: cytochrome P450 2C70 [K07413; EC 1.14.14.1]
* 127233429: cytochrome P450 2C23 [K07413; EC 1.14.14.1]
* 127233439: cytochrome P450 2C42 [K07413; EC 1.14.14.1]
* 127233441: cytochrome P450 2C26 isoform X1 [K07413; EC 1.14.14.1]
* 127233442: cytochrome P450 2C29 [K07413; EC 1.14.14.1]
* 127233443: cytochrome P450 2C28 [K07413; EC 1.14.14.1]
* 127233444: cytochrome P450 2C19 [K07413; EC 1.14.14.1]
* 127224955: cytochrome P450 2J3 [K07418; EC 1.14.14.1, 1.14.14.73, 1.14.14.74, 1.14.14.75]
* 127224956: cytochrome P450 2J4 [K07418; EC 1.14.14.1, 1.14.14.73, 1.14.14.74, 1.14.14.75]
* 127224957: cytochrome P450 2J3 [K07418; EC 1.14.14.1, 1.14.14.73, 1.14.14.74, 1.14.14.75]
* 127224959: cytochrome P450 2J3 [K07418; EC 1.14.14.1, 1.14.14.73, 1.14.14.74, 1.14.14.75]
* 127225173: cytochrome P450 4A10 isoform X1 [K07425; EC 1.14.14.80]
* 127225174: cytochrome P450 4A12 isoform X1 [K07425; EC 1.14.14.80]
* 127225177: cytochrome P450 4A14 [K07425; EC 1.14.14.80]
* 127225182: cytochrome P450 4A14 [K07425; EC 1.14.14.80]
* Adcy1 (127233912): adenylate cyclase type 1 [K08041; EC 4.6.1.1]
* Adcy2 (127220711): adenylate cyclase type 2 isoform X1 [K08042; EC 4.6.1.1]
* Adcy3 (127220046): adenylate cyclase type 3 [K08043; EC 4.6.1.1]
* Adcy4 (127230359): adenylate cyclase type 4 [K08044; EC 4.6.1.1]
* Adcy5 (127227112): adenylate cyclase type 5 [K08045; EC 4.6.1.1]
* Adcy6 (127226028): adenylate cyclase type 6 isoform X1 [K08046; EC 4.6.1.1]
* Adcy7 (127229980): adenylate cyclase type 7 isoform X1 [K08047; EC 4.6.1.1]
* Adcy8 (127235293): adenylate cyclase type 8 isoform X1 [K08048; EC 4.6.1.1]
* Adcy9 (127219617): adenylate cyclase type 9 isoform X1 [K08049; EC 4.6.1.1]
* Pla2g4f (127221598): cytosolic phospholipase A2 zeta [K16342; EC 3.1.1.4]
* Pla2g4d (127221599): LOW QUALITY PROTEIN: cytosolic phospholipase A2 delta [K16342; EC 3.1.1.4]
* Pla2g4e (127221600): cytosolic phospholipase A2 epsilon [K16342; EC 3.1.1.4]
* Pla2g4b (127221603): cytosolic phospholipase A2 beta [K16342; EC 3.1.1.4]
* Pla2g4a (127223392): cytosolic phospholipase A2 isoform X1 [K16342; EC 3.1.1.4]
* Pla2g6 (127225776): 85/88 kDa calcium-independent phospholipase A2 isoform X1 [K16343; EC 3.1.1.4]
* Prkce (127214920): protein kinase C epsilon type isoform X1 [K18050; EC 2.7.11.13]
* Prkch (127230689): protein kinase C eta type [K18051; EC 2.7.11.13]
* Prkcq (127229821): protein kinase C theta type isoform X1 [K18052; EC 2.7.11.13]
* Prkcb (127228289): protein kinase C beta type [K19662; EC 2.7.11.13]
* Prkcg (127238613): protein kinase C gamma type [K19663; EC 2.7.11.13]
